Citrate cycle (TCA cycle) - Fimbriimonas ginsengisoli
KEGG pathway fgi00020
Organism: Fimbriimonas ginsengisoli (Prokaryotes > Bacteria > Armatimonadota > Fimbriimonas)
Genes are placed on KEGG's reference pathway by orthology. The organism may not use every step.
Class: Metabolism > Carbohydrate metabolism

The citrate cycle (TCA cycle, Krebs cycle) is an important aerobic pathway for the final steps of the oxidation of carbohydrates and fatty acids. The cycle starts with acetyl-CoA, the activated form of acetate, derived from glycolysis and pyruvate oxidation for carbohydrates and from beta oxidation of fatty acids. The two-carbon acetyl group in acetyl-CoA is transferred to the four-carbon compound of oxaloacetate to form the six-carbon compound of citrate. In a series of reactions two carbons in citrate are oxidized to CO2 and the reaction pathway supplies NADH for use in the oxidative phosphorylation and other metabolic processes. The pathway also supplies important precursor metabolites including 2-oxoglutarate. At the end of the cycle the remaining four-carbon part is transformed back to oxaloacetate. According to the genome sequence data, many organisms seem to lack genes for the full cycle, but contain genes for specific segments.

Citrate cycle, first carbon oxidation, oxaloacetate => 2-oxoglutarate (module M00010, complete in this genome):
1. Oxaloacetate + Acetyl-CoA <=> Citrate. Reaction R00351. No gene is listed for this step.
2. Citrate <=> Isocitrate. Citrate <=> cis-Aconitate + H2O (R01325, EC 4.2.1.3). Catalysed by aconitate hydratase: OP10G_1561. Then: Isocitrate <=> cis-Aconitate + H2O (R01900, EC 4.2.1.3). Catalysed by aconitate hydratase: OP10G_1561. Alternatively: Citrate <=> Isocitrate (R01324, EC 4.2.1.3). Catalysed by aconitate hydratase: OP10G_1561.
3. Isocitrate => 2-Oxoglutarate. Isocitrate + NADP+ <=> Oxalosuccinate + NADPH + H+ (R01899, EC 1.1.1.42). Catalysed by isocitrate dehydrogenase: OP10G_0276. Then: Oxalosuccinate <=> 2-Oxoglutarate + CO2 (R00268, EC 1.1.1.42). Catalysed by isocitrate dehydrogenase: OP10G_0276. Alternatively: Isocitrate + NADP+ <=> 2-Oxoglutarate + CO2 + NADPH + H+ (R00267, EC 1.1.1.42). Catalysed by isocitrate dehydrogenase: OP10G_0276. Alternatively: Isocitrate + NAD+ <=> 2-Oxoglutarate + CO2 + NADH + H+ (R00709, EC 1.1.1.41). Catalysed by isocitrate dehydrogenase (NAD+): OP10G_3384.

Pyruvate oxidation, pyruvate => acetyl-CoA (module M00307, complete in this genome):
1. Pyruvate + Thiamin diphosphate => 2-(alpha-Hydroxyethyl)thiamine diphosphate. Pyruvate + Thiamin diphosphate <=> 2-(alpha-Hydroxyethyl)thiamine diphosphate + CO2 (R00014, EC 1.2.4.1). Catalysed by pyruvate dehydrogenase E1 component subunit alpha: OP10G_3882; pyruvate dehydrogenase E1 component subunit beta: OP10G_3883.
2. 2-(alpha-Hydroxyethyl)thiamine diphosphate + Enzyme N6-(lipoyl)lysine <=> [Dihydrolipoyllysine-residue acetyltransferase] S-acetyldihydrolipoyllysine + Thiamin diphosphate (R03270, EC 1.2.4.1). Catalysed by pyruvate dehydrogenase E1 component subunit alpha: OP10G_3882; pyruvate dehydrogenase E1 component subunit beta: OP10G_3883.
3. [Dihydrolipoyllysine-residue acetyltransferase] S-acetyldihydrolipoyllysine <=> Acetyl-CoA + Enzyme N6-(dihydrolipoyl)lysine. Acetyl-CoA + Enzyme N6-(dihydrolipoyl)lysine <=> CoA + [Dihydrolipoyllysine-residue acetyltransferase] S-acetyldihydrolipoyllysine (R02569, EC 2.3.1.12). Catalysed by pyruvate dehydrogenase E2 component (dihydrolipoyllysine-residue acetyltransferase): OP10G_0461, OP10G_4115.
- Alternative to steps 1-3: Pyruvate => Acetyl-CoA. Pyruvate + CoA + NAD+ <=> Acetyl-CoA + CO2 + NADH + H+ (R00209, EC 1.2.1.104). Catalysed by pyruvate dehydrogenase E1 component subunit alpha: OP10G_3882; pyruvate dehydrogenase E1 component subunit beta: OP10G_3883; dihydrolipoyl dehydrogenase: OP10G_0848; pyruvate dehydrogenase E2 component (dihydrolipoyllysine-residue acetyltransferase): OP10G_0461, OP10G_4115.
4. Enzyme N6-(dihydrolipoyl)lysine <=> Enzyme N6-(lipoyl)lysine. Enzyme N6-(dihydrolipoyl)lysine + NAD+ <=> Enzyme N6-(lipoyl)lysine + NADH + H+ (R07618, EC 1.8.1.4). Catalysed by dihydrolipoyl dehydrogenase: OP10G_0848.

Citrate cycle (TCA cycle, Krebs cycle) (module M00009, partly present):
1. Acetyl-CoA + Oxaloacetate <=> Citrate. Reaction R00351. No gene is listed for this step.
2. Citrate <=> Isocitrate. Reaction R01325 (OP10G_1561), as in step 2 of module M00010. Then: Reaction R01900 (OP10G_1561), as in step 2 of module M00010. Alternatively: Reaction R01324 (OP10G_1561), as in step 2 of module M00010.
3. Isocitrate => 2-Oxoglutarate. Reaction R01899 (OP10G_0276), as in step 3 of module M00010. Then: Reaction R00268 (OP10G_0276), as in step 3 of module M00010. Alternatively: Reaction R00267 (OP10G_0276), as in step 3 of module M00010. Alternatively: Reaction R00709 (OP10G_3384), as in step 3 of module M00010.
4. 2-Oxoglutarate + Enzyme N6-(lipoyl)lysine => [Dihydrolipoyllysine-residue succinyltransferase] S-succinyldihydrolipoyllysine. Reaction R00621 then R03316 or R01700. No gene is listed for this step.
5. [Dihydrolipoyllysine-residue succinyltransferase] S-succinyldihydrolipoyllysine <=> Succinyl-CoA + Enzyme N6-(dihydrolipoyl)lysine. Reaction R02570. No gene is listed for this step.
6. Enzyme N6-(dihydrolipoyl)lysine <=> Enzyme N6-(lipoyl)lysine. Reaction R07618 (OP10G_0848), as in step 4 of module M00307.
7. Succinyl-CoA <=> Succinate. ATP + Succinate + CoA <=> ADP + Orthophosphate + Succinyl-CoA (R00405, EC 6.2.1.5). Catalysed by succinyl-CoA synthetase alpha subunit: OP10G_4068; succinyl-CoA synthetase beta subunit: OP10G_3376.
8. Succinate <=> Fumarate. Quinone + Succinate <=> Hydroquinone + Fumarate (R02164, EC 1.3.5.1). Catalysed by succinate dehydrogenase flavoprotein subunit: OP10G_1612; succinate dehydrogenase iron-sulfur subunit: OP10G_4134; succinate dehydrogenase cytochrome b subunit: OP10G_4038.
9. Fumarate <=> (S)-Malate. (S)-Malate <=> Fumarate + H2O (R01082, EC 4.2.1.2). Catalysed by fumarate hydratase, class II: OP10G_3550.
10. (S)-Malate => Oxaloacetate. Reaction R00342 or R00361. No gene is listed for this step.

Further reactions:
- Oxaloacetate => Phosphoenolpyruvate. ATP + Oxaloacetate <=> ADP + Phosphoenolpyruvate + CO2 (R00341, EC 4.1.1.49). Catalysed by phosphoenolpyruvate carboxykinase (ATP): OP10G_1890.

Modules complete in this genome:
- Citrate cycle, first carbon oxidation, oxaloacetate => 2-oxoglutarate (M00010)
- Pyruvate oxidation, pyruvate => acetyl-CoA (M00307)
